Gluconeogenesis in Paenibacillus aquistagni

Class: Carbohydrate biosynthesis. Proteins placed by automatic annotation (unreviewed entries).

Member: glucose-6-phosphate isomerase (EC 5.3.1.9). Genes: pgi (SAMN06295960_2015, A0A1X7K3F3)
  alpha-D-glucose 6-phosphate = beta-D-fructose 6-phosphate [RHEA:11816]
Member: triose-phosphate isomerase (EC 5.3.1.1). Genes: tpiA (SAMN06295960_2941, A0A1X7L4W8)
  D-glyceraldehyde 3-phosphate = dihydroxyacetone phosphate [RHEA:18585]
Member: L-serine ammonia-lyase (EC 4.3.1.17). Genes: SAMN06295960_2724 (A0A1X7KWK4)
  L-serine = pyruvate + NH4(+) [RHEA:19169]
